Organism: Nesterenkonia aurantiaca. Proteins placed by automatic annotation (unreviewed entries).

Sub-pathway: XMP from IMP
Step 1 of 1: IMP dehydrogenase (EC 1.1.1.205). Genes: guaB (EV640_10937, A0A4V6Q138)
  IMP + NAD(+) + H2O = XMP + NADH + H(+) [RHEA:11708]

Pathway: XMP biosynthesis via de novo pathway (purine metabolism) in Nesterenkonia aurantiaca.
